A KEGG organism pathway
Organism: Psychrobacter cryohalolentis (Prokaryotes > Bacteria > other Gammaproteobacteria > Psychrobacter)
Derived from the reference map by orthology, which does not show that the pathway is active here.

Reactions:
  3-Oxo-OPC8-CoA => OPC6-CoA. OPC6-CoA + Acetyl-CoA <=> CoA + 3-Oxo-OPC8-CoA (R07891, EC 2.3.1.16). Catalysed by acetyl-CoA acyltransferase: Pcryo_2226.
  3-Oxo-OPC6-CoA => OPC4-CoA. OPC4-CoA + Acetyl-CoA <=> CoA + 3-Oxo-OPC6-CoA (R07895, EC 2.3.1.16). Catalysed by acetyl-CoA acyltransferase: Pcryo_2226.
  3-Oxo-OPC4-CoA => (+)-7-Isojasmonic acid CoA. (+)-7-Isojasmonic acid CoA + Acetyl-CoA <=> CoA + 3-Oxo-OPC4-CoA (R07899, EC 2.3.1.16). Catalysed by acetyl-CoA acyltransferase: Pcryo_2226.
  Phosphatidylcholine => (9Z,12Z,15Z)-Octadecatrienoic acid. Phosphatidylcholine + H2O <=> 1-Acyl-sn-glycero-3-phosphocholine + (9Z,12Z,15Z)-Octadecatrienoic acid (R07859, EC 3.1.1.4). Catalysed by phospholipase A1/A2: Pcryo_0260.
  Phosphatidylcholine => (9Z,12Z,15Z)-Octadecatrienoic acid. Phosphatidylcholine + H2O <=> 2-Acyl-sn-glycero-3-phosphocholine + (9Z,12Z,15Z)-Octadecatrienoic acid (R07860, EC 3.1.1.32). Catalysed by phospholipase A1/A2: Pcryo_0260.

This pathway is alpha-Linolenic acid metabolism - Psychrobacter cryohalolentis.
KEGG pathway pcr00592
Class: Metabolism > Lipid metabolism
